Organism: Mesomycoplasma hyopneumoniae 168. Proteins placed by automatic annotation (unreviewed entries).

Sub-pathway: FAD from FMN
Step 1 of 1: FAD synthase (EC 2.7.7.2). Genes: MHP168_300 (E4QSV1)
  FMN + ATP + H(+) = FAD + diphosphate [RHEA:17237]

Pathway: FAD biosynthesis (cofactor biosynthesis) in Mesomycoplasma hyopneumoniae 168.
